Purine nucleoside salvage in Thalassolituus oleivorans MIL-1

Class: Purine metabolism. Proteins placed by automatic annotation (unreviewed entries).

Member: S-methyl-5'-thioinosine phosphorylase (EC 2.4.2.44). Genes: TOL_2082 (M5DSV6)
  S-methyl-5'-thioinosine + phosphate = 5-(methylsulfanyl)-alpha-D-ribose 1-phosphate + hypoxanthine [RHEA:30643]
